PI3K/AKT Signaling

Organism: Danio rerio
Source: Reactome R-DRE-1257604; GO: positive regulation of phosphatidylinositol 3-kinase/protein kinase B signal transduction (GO:0051897)

Inferred computationally, by protein orthology, from the curated human pathway; names of forms and residue numbers follow that pathway's proteins.

References, PMID: 17604717

Parent pathway: Intracellular signaling by second messengers
Child pathways:
- AKT phosphorylates targets in the nucleus
- AKT phosphorylates targets in the cytosol
- Negative regulation of the PI3K/AKT network
- PTEN Regulation

Steps, following the curated links (steps without a link are placed after those that make their inputs):

(1) RAC1,RAC2,RHOG activate PI3K
Equation: RAC1:GTP,RAC2:GTP,RHOG:GTP [plasma membrane] + PI3K alpha [cytosol] -> RAC1:GTP,RAC2:GTP,RHOG:GTP:PI3K alpha [plasma membrane]
Where:
  RAC1:GTP,RAC2:GTP,RHOG:GTP = any of RAC1:GTP, RAC2:GTP, RHOG:GTP
  RAC1:GTP = complex of rac1a, GTP
  RAC2:GTP = complex of GTP, RAC2
  RHOG:GTP = complex of rhogb, GTP
  PI3K alpha = complex of PI3K-regulatory subunits, PIK3CA
  PI3K-regulatory subunits = any of PIK3R1, PIK3R2, pik3r3a
  RAC1:GTP,RAC2:GTP,RHOG:GTP:PI3K alpha = complex of PI3K alpha, RAC1:GTP,RAC2:GTP,RHOG:GTP
References, PMID: 11803464, 8645157, 7744773, 7627555
Followed by: step 2
Leads on, in another pathway, to: PI3K alpha, beta, gamma convert PIP2 to PIP3 (in GPVI-mediated activation cascade)

(2) PI3K phosphorylates PIP2 to PIP3
Equation: PIP2 [plasma membrane] + ATP [cytosol] -> PIP3 [plasma membrane] + ADP [cytosol]
Catalysed by: Activator:PI3K [plasma membrane], 1-phosphatidylinositol-4,5-bisphosphate 3-kinase activity (EC 2.7.1.153)
Where:
  PIP2 = 1-phosphatidyl-1D-myo-inositol 4,5-bisphosphate(5-)
  PIP3 = 1-phosphatidyl-1D-myo-inositol 3,4,5-trisphosphate(7-)
  Activator:PI3K = any of PI3K:p-KIT:sSCF dimer:p-KIT, CD28:PI3K, PDGF:Phospho-PDGF receptor dimer:PI3K, Phospho-IRS1/2:PI3K(p85:p110), NRG1/2:p-ERBB3:p-ERBB2:PI3K, NRGs/EGFLs:p-ERBB4cyt1:p-ERBB2:PI3K, PI3K:p-ERBB4cyt1, EGF-like ligands:p-6Y-EGFR:GRB2:p-5Y-GAB1:PI3K, BCAP Signalosome, Activated FGFR1:p-FRS2:GRB2:GAB1:PI3K, Activated FGFR2:p-FRS2:GRB2:GAB1:PI3K, Activated FGFR3:p-FRS2:GRB2:GAB1:PI3K, Activated FGFR4:p-FRS2:GRB2:GAB1:PI3K, Activated FGFR1:p-FRS2:p-PTPN11:GRB2:GAB1:PI3K, Activated FGFR2:p-FRS2:p-PTPN11:GRB2:GAB1:PI3K, Activated FGFR3:p-FRS2:p-PTPN11:GRB2:GAB1:PI3K, HGF:p-4Y-MET:p-5Y-GAB1, HGF:p-4Y-MET:GRB2-1:p-5Y-GAB1:PI3K, ESRs:STRN:ESTG:MyrG-pY419 SRC:PI3K alpha, RAC1:GTP,RAC2:GTP,RHOG:GTP:PI3K alpha, Active FLT3:GRB2:p-Y GAB2:PI3K, NTF3:p-5Y-NTRK3 homodimer:PI3K
  PI3K:p-KIT:sSCF dimer:p-KIT = complex of PI3K alpha, p-7Y-KIT:sSCF dimer:p-7Y-KIT
  p-7Y-KIT:sSCF dimer:p-7Y-KIT = complex of sSCF dimer, 2 p-7Y-KIT (kita)
  sSCF dimer = complex of 2 kitlga(26-190)
  p-7Y-KIT (kita): with O4'-phospho-L-tyrosine at 568, O4'-phospho-L-tyrosine at 570, O4'-phospho-L-tyrosine at 703, O4'-phospho-L-tyrosine at 721, O4'-phospho-L-tyrosine at 730, O4'-phospho-L-tyrosine at 823, O4'-phospho-L-tyrosine at 936
  CD28:PI3K = complex of Class 1A PI3Ks, phospho CD28:B7-1/B7-2
  Class 1A PI3Ks = any of PI3K delta, PI3K alpha, PI3K beta
  PI3K delta = complex of PI3K-regulatory subunits, PIK3CD
  PI3K beta = complex of PIK3CB, PI3K-regulatory subunits
  phospho CD28:B7-1/B7-2 = complex of 2 FYN,LCK, Ghost homologue of B7-1 homodimer/ B7-2, Phospho CD28 homodimer
  FYN,LCK = any of FYN (fynb), LCK
  Phospho CD28 homodimer = complex of 2 Homologues of p-Y191-CD28
  Homologues of p-Y191-CD28 = any of phospho-si:dkey-1h24.6, phospho-si:ch211-67e16.3 homologue E9QDH7, phospho-cd28l homologue F6NYV8
  phospho-si:dkey-1h24.6: with O4'-phospho-L-tyrosine at 191
  phospho-si:ch211-67e16.3 homologue E9QDH7: with O4'-phospho-L-tyrosine at 191
  phospho-cd28l homologue F6NYV8: with O4'-phospho-L-tyrosine at 191
  PDGF:Phospho-PDGF receptor dimer:PI3K = complex of PDGF:Phospho-PDGF receptor dimer, PI3K
  PDGF:Phospho-PDGF receptor dimer = complex of Phospho-alpha receptor homodimer, Active PDGF dimers (AA, AB, BB)
  Phospho-alpha receptor homodimer = complex of 2 p-11Y-PDGFRA (pdgfra)
  p-11Y-PDGFRA (pdgfra): with O4'-phospho-L-tyrosine at 1018, O4'-phospho-L-tyrosine at 572, O4'-phospho-L-tyrosine at 574, O4'-phospho-L-tyrosine at 720, O4'-phospho-L-tyrosine at 731, O4'-phospho-L-tyrosine at 742, O4'-phospho-L-tyrosine at 754, O4'-phospho-L-tyrosine at 762, O4'-phospho-L-tyrosine at 768, O4'-phospho-L-tyrosine at 988, O4'-phospho-L-tyrosine at 849
  Active PDGF dimers (AA, AB, BB) = any of active PDGF-AA dimer, active PDGF-BB dimer, PDGF A/B heterodimer
  active PDGF-AA dimer = complex of 2 pdgfab(87-211)
  active PDGF-BB dimer = complex of 2 pdgfbb(82-190)
  PDGF A/B heterodimer = complex of pdgfab(87-196), pdgfbb(82-190)
  PI3K = complex of PI3K-catalytic subunit, PI3K-regulatory subunit
  PI3K-catalytic subunit = any of PIK3CA, PIK3CB
  PI3K-regulatory subunit = any of PIK3R1, PIK3R2
  Phospho-IRS1/2:PI3K(p85:p110) = complex of Phospho-IRS1/2 (by TRKA), PI3K
  Phospho-IRS1/2 (by TRKA) = any of phospho-irs1, phospho-irs2b
  phospho-irs1: with O4'-phospho-L-tyrosine
  phospho-irs2b: with O4'-phospho-L-tyrosine
  NRG1/2:p-ERBB3:p-ERBB2:PI3K = complex of NRG1/2:p-ERBB3:p-ERBB2:PIK3R1, PIK3CA
  NRG1/2:p-ERBB3:p-ERBB2:PIK3R1 = complex of Phosphorylated ERBB2:ERBB3 heterodimers, PIK3R1
  Phosphorylated ERBB2:ERBB3 heterodimers = any of NRG1/2:p-10Y-ERBB3:p-Y-ERBB2, NRG1/2:p-10Y-ERBB3:p-Y,877-ERBB2
  NRG1/2:p-10Y-ERBB3:p-Y-ERBB2 = complex of p-Y-ERBB2 (erbb2), NRG1/2:p-10Y-ERBB3
  p-Y-ERBB2 (erbb2): with O4'-phospho-L-tyrosine
  NRG1/2:p-10Y-ERBB3 = complex of p-10Y-ERBB3-1 (erbb3b), NRG1/2
  p-10Y-ERBB3-1 (erbb3b): with O4'-phospho-L-tyrosine at 1328, O4'-phospho-L-tyrosine at 1054, O4'-phospho-L-tyrosine at 1197, O4'-phospho-L-tyrosine at 1199, O4'-phospho-L-tyrosine at 1222, O4'-phospho-L-tyrosine at 1224, O4'-phospho-L-tyrosine at 1260, O4'-phospho-L-tyrosine at 1262, O4'-phospho-L-tyrosine at 1276, O4'-phospho-L-tyrosine at 1289
  NRG1/2 = any of nrg2b, NRG1
  NRG1/2:p-10Y-ERBB3:p-Y,877-ERBB2 = complex of p-Y,Y877-ERBB2 (erbb2), NRG1/2:p-10Y-ERBB3
  p-Y,Y877-ERBB2 (erbb2): with O4'-phospho-L-tyrosine, O4'-phospho-L-tyrosine at 877
  NRGs/EGFLs:p-ERBB4cyt1:p-ERBB2:PI3K = complex of PIK3CA:PIK3R1, Phosphorylated ERBB2:ERBB4cyt1 heterodimers
  PIK3CA:PIK3R1 = complex of PIK3R1, PIK3CA
  Phosphorylated ERBB2:ERBB4cyt1 heterodimers = any of NRGs/EGFLs:p-ERBB4cyt1:p-6Y-ERBB2, NRGs/EGFLs:p-ERBB4cyt1:p-7Y-ERBB2
  NRGs/EGFLs:p-ERBB4cyt1:p-6Y-ERBB2 = complex of NRGs/EGF-like ligands:p-ERBB4cyt1, p-6Y-ERBB2 (erbb2)
  NRGs/EGF-like ligands:p-ERBB4cyt1 = complex of NRGs/EGF-like ligands, p-ERBB4cyt1
  NRGs/EGF-like ligands = any of EGF-like growth factors, NRG1/2/3/4
  EGF-like growth factors = any of BTC(32-111), hbegfa(63-148)
  NRG1/2/3/4 = any of NRG1, nrg2b, NRG3
  p-ERBB4cyt1 = any of p-Y1056,Y1188,Y1242-ERBB4 JM-A CYT-1 isoform (erbb4a), p-Y1046,Y1178,Y1232-ERBB4 JM-B CYT-1 isoform (erbb4a)
  p-Y1056,Y1188,Y1242-ERBB4 JM-A CYT-1 isoform (erbb4a): with O4'-phospho-L-tyrosine at 1056, O4'-phospho-L-tyrosine at 1188, O4'-phospho-L-tyrosine at 1242
  p-Y1046,Y1178,Y1232-ERBB4 JM-B CYT-1 isoform (erbb4a): with O4'-phospho-L-tyrosine at 1046, O4'-phospho-L-tyrosine at 1178, O4'-phospho-L-tyrosine at 1232
  p-6Y-ERBB2 (erbb2): with O4'-phospho-L-tyrosine at 1023, O4'-phospho-L-tyrosine at 1139, O4'-phospho-L-tyrosine at 1196, O4'-phospho-L-tyrosine at 1221, O4'-phospho-L-tyrosine at 1222, O4'-phospho-L-tyrosine at 1248
  NRGs/EGFLs:p-ERBB4cyt1:p-7Y-ERBB2 = complex of p-7Y-ERBB2 (erbb2), NRGs/EGF-like ligands:p-ERBB4cyt1
  p-7Y-ERBB2 (erbb2): with O4'-phospho-L-tyrosine at 1023, O4'-phospho-L-tyrosine at 1139, O4'-phospho-L-tyrosine at 1196, O4'-phospho-L-tyrosine at 1221, O4'-phospho-L-tyrosine at 1222, O4'-phospho-L-tyrosine at 1248, O4'-phospho-L-tyrosine at 877
  PI3K:p-ERBB4cyt1 = complex of PIK3CA:PIK3R1, p-ERBB4cyt1 homodimers
  p-ERBB4cyt1 homodimers = any of p-ERBB4jmAcyt1, p-ERBB4jmBcyt1
  p-ERBB4jmAcyt1 = complex of 2 NRGs/EGF-like ligands:P-ERBB4jmAcyt1
  NRGs/EGF-like ligands:P-ERBB4jmAcyt1 = complex of NRGs/EGF-like ligands, p-Y1056,Y1188,Y1242-ERBB4 JM-A CYT-1 isoform (erbb4a)
  p-ERBB4jmBcyt1 = complex of 2 NRGs/EGF-like ligands:P-ERBB4jmBcyt1
  NRGs/EGF-like ligands:P-ERBB4jmBcyt1 = complex of p-Y1046,Y1178,Y1232-ERBB4 JM-B CYT-1 isoform (erbb4a), NRGs/EGF-like ligands
  EGF-like ligands:p-6Y-EGFR:GRB2:p-5Y-GAB1:PI3K = complex of EGF-like ligands:p-6Y-EGFR:GRB2:p-5Y-GAB1, PIK3CA:PIK3R1
  EGF-like ligands:p-6Y-EGFR:GRB2:p-5Y-GAB1 = complex of EGF-like ligands:p-6Y EGFR dimer, Ghost homologue of GRB2:p-5Y-GAB1,GRB2:p-5Y-GAB1:PIP3
  EGF-like ligands:p-6Y EGFR dimer = complex of 2 EGF-like ligands, 2 p-6Y-EGFR (egfra)
  EGF-like ligands = any of areg(40-89), hbegfa(101-187), EPGN(23-154), BTC(32-111)
  p-6Y-EGFR (egfra): with O4'-phospho-L-tyrosine at 1016, O4'-phospho-L-tyrosine at 1069, O4'-phospho-L-tyrosine at 1092, O4'-phospho-L-tyrosine at 1110, O4'-phospho-L-tyrosine at 1172, O4'-phospho-L-tyrosine at 1197
  BCAP Signalosome = complex of PIK3CD:PIK3R1, phospho-pik3ap1 homologue F1QIR0
  PIK3CD:PIK3R1 = complex of PIK3R1, PIK3CD
  phospho-pik3ap1 homologue F1QIR0: with O4'-phospho-L-tyrosine at 263, O4'-phospho-L-tyrosine at 419, O4'-phospho-L-tyrosine at 444, O4'-phospho-L-tyrosine at 459
  Activated FGFR1:p-FRS2:GRB2:GAB1:PI3K = complex of Activated FGFR1:p-FRS2:GRB2:GAB1:PIK3R1, PIK3CA
  Activated FGFR1:p-FRS2:GRB2:GAB1:PIK3R1 = complex of GRB2:GAB1:PIK3R1, Activated FGFR1:p-FRS2
  GRB2:GAB1:PIK3R1 = complex of PIK3R1, GRB2:GAB1
  GRB2:GAB1 = complex of Homologues of GRB2-1, Ghost homologue of GAB1
  Homologues of GRB2-1 = any of grb2a, grb2b
  Activated FGFR1:p-FRS2 = complex of Activated FGFR1, phospho-frs2b(1-508) {O4'-phospho-L-tyrosine at 436, O4'-phospho-L-tyrosine at 196, O4'-phospho-L-tyrosine at 306, O4'-phospho-L-tyrosine at 349, O4'-phospho-L-tyrosine at 392, O4'-phospho-L-tyrosine at 471}
  Activated FGFR1 = any of Activated FGFR1b homodimer, Activated FGFR1c homodimer, Activated FGFR1c bound to FGF23:Klotho
  Activated FGFR1b homodimer = complex of p-8Y-FGFR1b dimer, HS, 2 FGFR1b-binding FGFs
  p-8Y-FGFR1b dimer = complex of 2 p-8Y-FGFR1b (fgfr1a)
  p-8Y-FGFR1b (fgfr1a): with O4'-phospho-L-tyrosine at 463, O4'-phospho-L-tyrosine at 583, O4'-phospho-L-tyrosine at 585, O4'-phospho-L-tyrosine at 653, O4'-phospho-L-tyrosine at 654, O4'-phospho-L-tyrosine at 730, O4'-phospho-L-tyrosine at 766, O4'-phospho-L-tyrosine at 776
  HS = heparan sulfate
  FGFR1b-binding FGFs = any of FGF1 (fgf1a), FGF2(143-288), FGF3, fgf10a, FGF22
  Activated FGFR1c homodimer = complex of 2 FGFR1c-binding FGFs, 2 p-8Y-FGFR1c (fgfr1a), HS
  FGFR1c-binding FGFs = any of FGF1 (fgf1a), FGF2(143-288), FGF4, FGF5-1, fgf8a, FGF17-1, Homologues of FGF20, GalNAc-T178-FGF23(25-251)
  Homologues of FGF20 = any of fgf20b, fgf20a
  GalNAc-T178-FGF23(25-251): with O-(N-acetylamino)galactosyl-L-threonine at 178
  p-8Y-FGFR1c (fgfr1a): with O4'-phospho-L-tyrosine at 463, O4'-phospho-L-tyrosine at 583, O4'-phospho-L-tyrosine at 585, O4'-phospho-L-tyrosine at 653, O4'-phospho-L-tyrosine at 654, O4'-phospho-L-tyrosine at 730, O4'-phospho-L-tyrosine at 766, O4'-phospho-L-tyrosine at 776
  Activated FGFR1c bound to FGF23:Klotho = complex of HS, 2 p-8Y-FGFR1c (fgfr1a), 2 Klotho bound to FGF23
  Klotho bound to FGF23 = complex of Klotho homodimer, FGF23(25-251)
  Klotho homodimer = complex of 2 Klotho
  Klotho = any of Membrane-bound Klotho homodimer, Secreted Klotho homodimer
  Membrane-bound Klotho homodimer = complex of 2 KL-1
  Secreted Klotho homodimer = complex of 2 KL-2
  Activated FGFR2:p-FRS2:GRB2:GAB1:PI3K = complex of Activated FGFR2:p-FRS2:GRB2:GAB1:PIK3R1, PIK3CA
  Activated FGFR2:p-FRS2:GRB2:GAB1:PIK3R1 = complex of GRB2:GAB1:PIK3R1, Activated FGFR2:p-FRS2
  Activated FGFR2:p-FRS2 = complex of Activated FGFR2, phospho-frs2b(1-508) {O4'-phospho-L-tyrosine at 436, O4'-phospho-L-tyrosine at 196, O4'-phospho-L-tyrosine at 306, O4'-phospho-L-tyrosine at 349, O4'-phospho-L-tyrosine at 392, O4'-phospho-L-tyrosine at 471}
  Activated FGFR2 = any of Activated FGFR2b homodimer bound to FGF, Activated FGFR2c homodimer bound to FGF
  Activated FGFR2b homodimer bound to FGF = any of Activated FGFR2b long homodimer, Activated FGFR2b short homodimer bound to FGF
  Activated FGFR2b long homodimer = complex of HS, 2 p-8Y-FGFR2-3 (fgfr2), 2 FGFR2b-binding FGFs
  p-8Y-FGFR2-3 (fgfr2): with O4'-phospho-L-tyrosine at 467, O4'-phospho-L-tyrosine at 587, O4'-phospho-L-tyrosine at 589, O4'-phospho-L-tyrosine at 657, O4'-phospho-L-tyrosine at 658, O4'-phospho-L-tyrosine at 734, O4'-phospho-L-tyrosine at 770, O4'-phospho-L-tyrosine at 780
  FGFR2b-binding FGFs = any of FGF1 (fgf1a), FGF3, FGF7, fgf10a, FGF22
  Activated FGFR2b short homodimer bound to FGF = complex of 2 phospho-Phosphorylated Fibroblast growth factor receptor 2b short (fgfr2), HS, 2 FGFR2b-binding FGFs
  phospho-Phosphorylated Fibroblast growth factor receptor 2b short (fgfr2): with O4'-phospho-L-tyrosine at 465, O4'-phospho-L-tyrosine at 585, O4'-phospho-L-tyrosine at 587, O4'-phospho-L-tyrosine at 655, O4'-phospho-L-tyrosine at 656, O4'-phospho-L-tyrosine at 732, O4'-phospho-L-tyrosine at 768, O4'-phospho-L-tyrosine at 777
  Activated FGFR2c homodimer bound to FGF = any of Activated FGFR2c long homodimer, Activated FGFR2c short homodimer bound to FGF
  Activated FGFR2c long homodimer = complex of HS, 2 p-8Y-FGFR2c long (fgfr2), 2 FGFR2c-binding FGFs
  p-8Y-FGFR2c long (fgfr2): with O4'-phospho-L-tyrosine at 466, O4'-phospho-L-tyrosine at 586, O4'-phospho-L-tyrosine at 588, O4'-phospho-L-tyrosine at 656, O4'-phospho-L-tyrosine at 657, O4'-phospho-L-tyrosine at 733, O4'-phospho-L-tyrosine at 769, O4'-phospho-L-tyrosine at 779
  FGFR2c-binding FGFs = any of FGF1 (fgf1a), FGF2(143-288), FGF4, FGF5-1, fgf8a, FGF16, FGF17-1, fgf18a, Homologues of FGF20, GalNAc-T178-FGF23(25-251)
  Activated FGFR2c short homodimer bound to FGF = complex of HS, 2 p-8Y-FGFR2-5 (fgfr2), 2 FGFR2c-binding FGFs
  p-8Y-FGFR2-5 (fgfr2): with O4'-phospho-L-tyrosine at 464, O4'-phospho-L-tyrosine at 584, O4'-phospho-L-tyrosine at 586, O4'-phospho-L-tyrosine at 654, O4'-phospho-L-tyrosine at 655, O4'-phospho-L-tyrosine at 731, O4'-phospho-L-tyrosine at 767, O4'-phospho-L-tyrosine at 777
  Activated FGFR3:p-FRS2:GRB2:GAB1:PI3K = complex of Activated FGFR3:p-FRS2:GRB2:GAB1:PIK3R1, PIK3CA
  Activated FGFR3:p-FRS2:GRB2:GAB1:PIK3R1 = complex of GRB2:GAB1:PIK3R1, Activated FGFR3:p-FRS2
  Activated FGFR3:p-FRS2 = complex of Activated FGFR3, phospho-frs2b(1-508) {O4'-phospho-L-tyrosine at 436, O4'-phospho-L-tyrosine at 196, O4'-phospho-L-tyrosine at 306, O4'-phospho-L-tyrosine at 349, O4'-phospho-L-tyrosine at 392, O4'-phospho-L-tyrosine at 471}
  Activated FGFR3 = any of Activated FGFR3b homodimer, Activated FGFR3c homodimer
  Activated FGFR3b homodimer = complex of 2 FGFR3b-binding FGFs, HS, 2 p-6Y-FGFR3b (fgfr3)
  FGFR3b-binding FGFs = any of FGF1 (fgf1a), fgf8a, FGF17-1, fgf18a, Homologues of FGF20
  p-6Y-FGFR3b (fgfr3): with O4'-phospho-L-tyrosine at 579, O4'-phospho-L-tyrosine at 649, O4'-phospho-L-tyrosine at 650, O4'-phospho-L-tyrosine at 726, O4'-phospho-L-tyrosine at 762, O4'-phospho-L-tyrosine at 772
  Activated FGFR3c homodimer = complex of HS, 2 p-6Y-FGFR3c (fgfr3), 2 FGFR2c-binding FGFs
  p-6Y-FGFR3c (fgfr3): with O4'-phospho-L-tyrosine at 577, O4'-phospho-L-tyrosine at 647, O4'-phospho-L-tyrosine at 648, O4'-phospho-L-tyrosine at 724, O4'-phospho-L-tyrosine at 760, O4'-phospho-L-tyrosine at 770
  Activated FGFR4:p-FRS2:GRB2:GAB1:PI3K = complex of Activated FGFR4:p-FRS2:GRB2:GAB1:PIK3R1, PIK3CA
  Activated FGFR4:p-FRS2:GRB2:GAB1:PIK3R1 = complex of GRB2:GAB1:PIK3R1, Activated FGFR4:p-FRS2
  Activated FGFR4:p-FRS2 = complex of phospho-frs2b(1-508) {O4'-phospho-L-tyrosine at 436, O4'-phospho-L-tyrosine at 196, O4'-phospho-L-tyrosine at 306, O4'-phospho-L-tyrosine at 349, O4'-phospho-L-tyrosine at 392, O4'-phospho-L-tyrosine at 471}, Activated FGFR4
  Activated FGFR4 = any of Activated FGFR4 homodimer, Activated FGFR4 bound to FGF19:BetaKlotho
  Activated FGFR4 homodimer = complex of 2 FGFR4-binding FGFs, HS, 2 p-5Y-FGFR4 (fgfr4)
  FGFR4-binding FGFs = any of FGF1 (fgf1a), FGF2(143-288), FGF4, fgf8a, FGF16, FGF17-1, fgf18a, FGF19, Homologues of FGF20, GalNAc-T178-FGF23(25-251)
  p-5Y-FGFR4 (fgfr4): with O4'-phospho-L-tyrosine at 643, O4'-phospho-L-tyrosine at 642, O4'-phospho-L-tyrosine at 719, O4'-phospho-L-tyrosine at 754, O4'-phospho-L-tyrosine at 764
  Activated FGFR4 bound to FGF19:BetaKlotho = complex of 2 FGF19, 2 p-5Y-FGFR4 (fgfr4), 2 KLB
  Activated FGFR1:p-FRS2:p-PTPN11:GRB2:GAB1:PI3K = complex of Activated FGFR:p-FRS2:p-PTPN11:GRB2:GAB1:PIK3R1, PIK3CA
  Activated FGFR:p-FRS2:p-PTPN11:GRB2:GAB1:PIK3R1 = complex of GRB2:GAB1:PIK3R1, Activated FGFR1:p-FRS2:p-PTPN11
  Activated FGFR1:p-FRS2:p-PTPN11 = complex of Ghost homologue of p-Y542,Y580-PTPN11, Activated FGFR1:p-FRS2
  Activated FGFR2:p-FRS2:p-PTPN11:GRB2:GAB1:PI3K = complex of PIK3CA, Activated FGFR2:p-FRS2:p-PTPN11:GRB2:GAB1:PIK3R1
  Activated FGFR2:p-FRS2:p-PTPN11:GRB2:GAB1:PIK3R1 = complex of GRB2:GAB1:PIK3R1, Activated FGFR2:p-FRS2:p-PTPN11
  Activated FGFR2:p-FRS2:p-PTPN11 = complex of Ghost homologue of p-Y542,Y580-PTPN11, Activated FGFR2:p-FRS2
  Activated FGFR3:p-FRS2:p-PTPN11:GRB2:GAB1:PI3K = complex of Activated FGFR3:p-FRS2:p-PTPN11:GRB2:GAB1:PIK3R1, PIK3CA
  Activated FGFR3:p-FRS2:p-PTPN11:GRB2:GAB1:PIK3R1 = complex of GRB2:GAB1:PIK3R1, Activated FGFR3:p-FRS2:p-PTPN11
  Activated FGFR3:p-FRS2:p-PTPN11 = complex of Ghost homologue of p-Y542,Y580-PTPN11, Activated FGFR3:p-FRS2
  HGF:p-4Y-MET:p-5Y-GAB1, HGF:p-4Y-MET:GRB2-1:p-5Y-GAB1:PI3K = complex of HGF:p-4Y-MET dimer:GRB2-1:p-5Y-GAB1, PIK3CA:PIK3R1
  HGF:p-4Y-MET dimer:GRB2-1:p-5Y-GAB1 = complex of HGF:p-Y1234,Y1235,Y1349,Y1356-MET dimer, Homologues of GRB2-1, Ghost homologue of p-5Y-GAB1
  HGF:p-Y1234,Y1235,Y1349,Y1356-MET dimer = complex of 2 HGF dimer:p-Y1234,Y1235,Y1349,Y1356-MET
  HGF dimer:p-Y1234,Y1235,Y1349,Y1356-MET = complex of p-Y1234,Y1235,Y1349,Y1356-MET (met), HGF dimer
  p-Y1234,Y1235,Y1349,Y1356-MET (met): with O4'-phospho-L-tyrosine at 1234, O4'-phospho-L-tyrosine at 1235, O4'-phospho-L-tyrosine at 1349, O4'-phospho-L-tyrosine at 1356
  HGF dimer = complex of hgfa(495-728), hgfa(32-494)
  ESRs:STRN:ESTG:MyrG-pY419 SRC:PI3K alpha = complex of PI3K alpha, ESRs:STRN:ESTG:MyrG-pY419-SRC
  ESRs:STRN:ESTG:MyrG-pY419-SRC = complex of ESRs:STRN:ESTG, phospho-MyrG-p-Y419-SRC (src)
  ESRs:STRN:ESTG = complex of 2 ESRs, 2 ESTG, 2 STRN
  ESRs = any of ESR1, esr2b
  ESTG = estrogen
  phospho-MyrG-p-Y419-SRC (src): with N-myristoylglycine at 2, O4'-phospho-L-tyrosine at 419
  Active FLT3:GRB2:p-Y GAB2:PI3K = complex of Active FLT3:GRB2:p-Y-GAB2:PIK3R1, PIK3CA
  Active FLT3:GRB2:p-Y-GAB2:PIK3R1 = complex of Active FLT3:GRB2:p-Y-GAB2, PIK3R1
  Active FLT3:GRB2:p-Y-GAB2 = complex of p-Y-GAB2, Active FLT3: GRB2
  p-Y-GAB2: with O4'-phospho-L-tyrosine
  Active FLT3: GRB2 = complex of Homologues of GRB2-1, Active FLT3
  Active FLT3 = complex of 2 phospho-Autophosphorylated FLT3 homologue E7F1P1, FLT3LG dimer
  phospho-Autophosphorylated FLT3 homologue E7F1P1: with O4'-phospho-L-tyrosine at 589, O4'-phospho-L-tyrosine at 591, O4'-phospho-L-tyrosine at 599, O4'-phospho-L-tyrosine at 768, O4'-phospho-L-tyrosine at 955, O4'-phospho-L-tyrosine at 969
  FLT3LG dimer = complex of 2 Ghost homologue of FLT3LG
  NTF3:p-5Y-NTRK3 homodimer:PI3K = complex of PIK3CA:PIK3R1, NTF3:p-5Y-NTRK3 homodimer
  NTF3:p-5Y-NTRK3 homodimer = complex of 2 p-5Y-NTRK3 (ntrk3a), NTF3 homodimer
  p-5Y-NTRK3 (ntrk3a): with O4'-phospho-L-tyrosine at 516, O4'-phospho-L-tyrosine at 705, O4'-phospho-L-tyrosine at 709, O4'-phospho-L-tyrosine at 710, O4'-phospho-L-tyrosine at 834
  NTF3 homodimer = complex of 2 Ghost homologue of NTF3
References, PMID: 15863030, 11520784, 19411071, 9687533, 7543144, 9739761, 10648629, 21827948, 15526160, 16612002, 16483568, 10722704, 12670391, 19805105, 15059917, 1374684, 1381348, 2466336, 12660731, 8621607, 11353842
Follows, from another pathway: PI4P is phosphorylated to PI(4,5)P2 by PIP5K1A-C at the plasma membrane (in Synthesis of PIPs at the plasma membrane); PI5P is phosphorylated to PI(4,5)P2 by PIP4K2 dimers at the plasma membrane (in Synthesis of PIPs at the plasma membrane); PI3K binds to EGF:EGFR:GRB2:GAB1 (in GAB1 signalosome); Activated FGFR1:p-FRS2:GRB2:GAB1:PI3KR1 binds PIK3CA (in PI-3K cascade:FGFR1); Activated FGFR1:p-FRS2:p-PPTN11:GRB2:GAB1:PIK3R1 binds PIK3CA (in PI-3K cascade:FGFR1); Activated FGFR2:p-FRS2:GRB2:GAB1:PI3KR1 binds PIK3CA (in PI-3K cascade:FGFR2); Activated FGFR3:p-FRS2:GRB2:GAB1:PI3KR1 binds PIK3CA (in PI-3K cascade:FGFR3); Activated FGFR4:p-FRS2:GRB2:GAB1:PI3KR1 binds PIK3CA (in PI-3K cascade:FGFR4); Activated FGFR4:p-FRS2:p-PPTN11:GRB2:GAB1:PIK3R1binds PIK3CA (in PI-3K cascade:FGFR4); Active IRS recruits PI3K to the plasma membrane and activates it (in PI3K/AKT activation); PI3-kinase binds to the active receptor (in Downstream signal transduction); Direct recruitment of PI3K to p-KIT (in Signaling by SCF-KIT); Binding of PI3K to ERBB2:p-ERBB3 heterodimer (in PI3K events in ERBB2 signaling); Binding of PI3K to p-ERBB2:p-ERBB4 CYT-1 heterodimers (in PI3K events in ERBB2 signaling); Binding of p85 subunit of PI3K (PIK3R1) to p-ERBB4cyt1 homodimers (in PI3K events in ERBB4 signaling)
Followed by: step 3, step 5
Leads on, in another pathway, to: PTEN dephosphorylates PIP3 (in Synthesis of PIPs at the plasma membrane)

(3) PIP3 recruits AKT to the membrane
Equation: PIP3 [plasma membrane] + AKT [cytosol] -> AKT:PIP3 [plasma membrane]
Where:
  AKT = any of AKT1 (akt3b), AKT3 (akt3b), AKT2
  AKT:PIP3 = complex of PIP3, AKT
References, PMID: 12167717, 17914025
Follows, from another pathway: PI3K alpha, beta, gamma convert PIP2 to PIP3 (in GPVI-mediated activation cascade); PI3K produces PIP3 and other phosphatidyl inositides (in PI3K/AKT activation); CD28 bound PI3K phosphorylates PIP2 to PIP3 (in CD28 dependent PI3K/Akt signaling); BCAP Signalosome phosphorylates PI(4,5)P2 forming PI(3,4,5)P3 (in Antigen activates B Cell Receptor (BCR) leading to generation of second messengers)
Followed by: step 4

(4) mTORC2 phosphorylates AKT at S473
Equation: AKT:PIP3 [plasma membrane] + ATP [cytosol] -> p-S-AKT:PIP3 [plasma membrane] + ADP [cytosol]
Catalysed by: mTORC2:PIP3 [plasma membrane], protein serine/threonine kinase activity (active unit: MTOR) (EC 2.7.11.-)
Inhibitors (-): AKT:PIP3:THEM4/TRIB3 [plasma membrane]
Where:
  p-S-AKT:PIP3 = complex of p-S-AKT, PIP3
  p-S-AKT = any of p-S473-AKT1 (akt3b), p-S474-AKT2 (akt2), p-S472-AKT3 (akt3b)
  p-S473-AKT1 (akt3b): with O-phospho-L-serine at 473
  p-S474-AKT2 (akt2): with O-phospho-L-serine at 474
  p-S472-AKT3 (akt3b): with O-phospho-L-serine at 472
  mTORC2:PIP3 = complex of Ghost homologue of RICTOR, MTOR, prr5a, MLST8, MAPKAP1:PIP3
  MAPKAP1:PIP3 = complex of mapkap1, PIP3
  AKT:PIP3:THEM4/TRIB3 = complex of AKT:PIP3, TRIB3
References, PMID: 12167717, 15314020, 19303758, 15718470, 15268862, 15467718
Followed by: step 6

(5) PIP3 recruits PDPK1 to the membrane
Equation: PDPK1 (pdpk1b) [cytosol] + PIP3 [plasma membrane] -> PDPK1:PIP3 [plasma membrane]
Where:
  PDPK1:PIP3 = complex of PIP3, PDPK1 (pdpk1b)
References, PMID: 9895304
Follows, from another pathway: PI3K alpha, beta, gamma convert PIP2 to PIP3 (in GPVI-mediated activation cascade); PI3K produces PIP3 and other phosphatidyl inositides (in PI3K/AKT activation); VEGFA dimer:p-6Y-VEGFR2 dimer:PI3K phosphorylates PIP2 to PIP3 (in VEGFA-VEGFR2 Pathway); CD28 bound PI3K phosphorylates PIP2 to PIP3 (in CD28 dependent PI3K/Akt signaling); BCAP Signalosome phosphorylates PI(4,5)P2 forming PI(3,4,5)P3 (in Antigen activates B Cell Receptor (BCR) leading to generation of second messengers)
Followed by: step 6

(6) AKT binds PDPK1
Equation: p-S-AKT:PIP3 + PDPK1:PIP3 -> p-S-AKT:PDPK1:PIP3
Compartment: plasma membrane
Where:
  p-S-AKT:PDPK1:PIP3 = complex of p-S-AKT:PIP3, PDPK1:PIP3
References, PMID: 12167717, 15718470

(7) mTORC2 phosphorylates SGK1
Equation: SGK1 + ATP -> p-S422-SGK1 (sgk1) + ADP
Compartment: cytosol
Catalysed by: mTORC2:PIP3 [plasma membrane], protein serine/threonine kinase activity (active unit: MTOR) (EC 2.7.11.-)
Where:
  p-S422-SGK1 (sgk1): with O-phospho-L-serine at 422
References, PMID: 20338997, 18925875
Followed by: step 8

(8) PDPK1 phosphorylates SGK1
Equation: p-S422-SGK1 (sgk1) + ATP -> p-T256,S422-SGK1 (sgk1) + ADP
Compartment: cytosol
Catalysed by: PDPK1:PIP3 [plasma membrane], protein serine/threonine kinase activity (EC 2.7.11.-)
Where:
  p-T256,S422-SGK1 (sgk1): with O-phospho-L-serine at 422, O-phospho-L-threonine at 256
References, PMID: 10191262
Leads on, in another pathway, to: SGK1 phosphorylates MDM2 (in Regulation of TP53 Degradation)

(9) PDPK1 binds PIP2
Equation: PIP2 [plasma membrane] + PDPK1 (pdpk1b) [cytosol] -> PDPK1:PIP2 [plasma membrane]
Where:
  PDPK1:PIP2 = complex of PIP2, PDPK1 (pdpk1b)
References, PMID: 9895304

Genes (sub-pathways included) (171): A0A0N4SUD2, A0A0R4I9X7, A0A0R4IE41, A0A0R4INZ6, A0A1D5NS95, A0A2R8QPC3, A8E7N8, E7EY34, E7EY65, E7F1P1, E7FCS5, E9QDH7, F1QIR0, F1RB57, F1RC43, F6NYV8, adrm1, akt2, akt3b, btr04, casp9, cdkn1ba, chd4b, chuk, creb1b, csnk2a2b, csnk2b, egfra, epgn, erbb2, erbb3b, erbb4a, esr1, esr2b, fgf10a, fgf16, fgf17, fgf18a, fgf19, fgf1a, fgf2, fgf20a, fgf20b, fgf22, fgf23, fgf3, fgf4, fgf5, fgf7, fgf8a, fgfr1a, fgfr2, fgfr3, fgfr4, foxo1a, foxo3b, foxo4, foxo6b, frs2b, fynb, gatad2ab, grb2a, grb2b, hbegfa, hdac1, hgfa, ier3, irs1, irs2b, kita, kitlga, klb, lamtor1, lamtor2, lamtor3, lamtor4, lamtor5, lck, maf1b, mapk1, mapk3, mapkap1, mdm2, met, mkrn1, mlst8, mta1, mta2, mtor, nr4a1, nrg1, nrg2b, ntrk3a, otud3, pdgfab, pdgfbb, pdgfra, pdpk1b, pik3ca, pik3cb, pik3cd, pik3r1, pik3r2, pik3r3a, pip4k2aa, pip4k2ca, pip5k1aa, ppp2caa, ppp2cb, ppp2r1ba, ppp2r1bb, ppp2r5b, ppp2r5cb, prex2, prr5a, psma1, psma2a, psma2b, psma3, psma4, psma5, psma6a, psmb1, psmb13a, psmb2, psmb3, psmb5, psmb6, psmc1a, psmc2, psmc3, psmc4, psmc5, psmc6, psmd1, psmd11b, psmd12, psmd13, psmd14, psmd3, psmd6, psmd7, psmd8, ptenb, rac1a, rac2, rbbp4, rbbp7, rheb, rhogb, rnf146, rps27a, rptor, rraga, rragca, rragd, sall4, sgk1, si:dkey-1h24.6, slc38a9, src, strn, trib3, trim108, trim109, trim47, uba52, ubc, usp13, wwp2, xiap